Protoporphyrin-IX biosynthesis in Arthrobacter globiformis NBRC 12137

Class: Porphyrin-containing compound metabolism. Proteins placed by automatic annotation (unreviewed entries).

Sub-pathway: 5-aminolevulinate from L-glutamyl-tRNA(Glu)
Step 1 of 2: glutamyl-tRNA reductase (EC 1.2.1.70). Genes: hemA (ARGLB_027_01770, H0QJ44), hemA (ARGLB_085_01930, H0QS23)
  (S)-4-amino-5-oxopentanoate + tRNA(Glu) + NADP(+) = L-glutamyl-tRNA(Glu) + NADPH + H(+) [RHEA:12344]
Step 2 of 2: glutamate-1-semialdehyde 2,1-aminomutase (EC 5.4.3.8). Genes: hemL (ARGLB_085_01820, H0QS12)
  (S)-4-amino-5-oxopentanoate = 5-aminolevulinate [RHEA:14265]

Sub-pathway: coproporphyrinogen-III from 5-aminolevulinate
Step 1 of 4: porphobilinogen synthase (EC 4.2.1.24). Genes: hemB (ARGLB_085_01840, H0QS14)
  2 5-aminolevulinate = porphobilinogen + 2 H2O + H(+) [RHEA:24064]
Step 3 of 4: uroporphyrinogen-III synthase (EC 4.2.1.75). Genes: hemD (ARGLB_085_01850, H0QS15)
  hydroxymethylbilane = uroporphyrinogen III + H2O [RHEA:18965]

Not placed at a step:
Other members. Genes: hemE (ARGLB_085_01920, H0QS22)
